1-deoxy-D-xylulose 5-phosphate biosynthesis in Spongiivirga citrea

Class: Metabolic intermediate biosynthesis. Proteins placed by automatic annotation (unreviewed entries).

Sub-pathway: 1-deoxy-D-xylulose 5-phosphate from D-glyceraldehyde 3-phosphate and pyruvate
Step 1 of 1: 1-deoxy-D-xylulose-5-phosphate synthase (EC 2.2.1.7). Genes: dxs (GWK10_17335, A0A6M0CMU6)
  D-glyceraldehyde 3-phosphate + pyruvate + H(+) = 1-deoxy-D-xylulose 5-phosphate + CO2 [RHEA:12605]
